A KEGG organism pathway
Organism: Mesoplasma syrphidae (Prokaryotes > Bacteria > Mycoplasmatota > Mesoplasma)
Derived from the reference map by orthology, which does not show that the pathway is active here.
Only part of this genome's gene assignments is listed here.

Reaction sequence 1:
(1) Pyruvate + Thiamin diphosphate => 2-(alpha-Hydroxyethyl)thiamine diphosphate. Pyruvate + Thiamin diphosphate <=> 2-(alpha-Hydroxyethyl)thiamine diphosphate + CO2 (R00014, EC 1.2.4.1). Catalysed by pyruvate dehydrogenase E1 component subunit alpha: CXP39_00280; pyruvate dehydrogenase E1 component subunit beta: CXP39_00275.
(2) 2-(alpha-Hydroxyethyl)thiamine diphosphate + Enzyme N6-(lipoyl)lysine <=> [Dihydrolipoyllysine-residue acetyltransferase] S-acetyldihydrolipoyllysine + Thiamin diphosphate (R03270, EC 1.2.4.1). Catalysed by pyruvate dehydrogenase E1 component subunit alpha: CXP39_00280; pyruvate dehydrogenase E1 component subunit beta: CXP39_00275.
(3) [Dihydrolipoyllysine-residue acetyltransferase] S-acetyldihydrolipoyllysine => Acetyl-CoA + Enzyme N6-(dihydrolipoyl)lysine. Acetyl-CoA + Enzyme N6-(dihydrolipoyl)lysine <=> CoA + [Dihydrolipoyllysine-residue acetyltransferase] S-acetyldihydrolipoyllysine (R02569, EC 2.3.1.12). Catalysed by pyruvate dehydrogenase E2 component (dihydrolipoyllysine-residue acetyltransferase): CXP39_00270.
Alternative to steps 1-3: Pyruvate => Acetyl-CoA. Pyruvate + CoA + NAD+ <=> Acetyl-CoA + CO2 + NADH + H+ (R00209, EC 1.2.1.104). Catalysed by pyruvate dehydrogenase E1 component subunit alpha: CXP39_00280; pyruvate dehydrogenase E1 component subunit beta: CXP39_00275; dihydrolipoyl dehydrogenase: lpdA (CXP39_00265); pyruvate dehydrogenase E2 component (dihydrolipoyllysine-residue acetyltransferase): CXP39_00270.
(4) Enzyme N6-(dihydrolipoyl)lysine <=> Enzyme N6-(lipoyl)lysine. Enzyme N6-(dihydrolipoyl)lysine + NAD+ <=> Enzyme N6-(lipoyl)lysine + NADH + H+ (R07618, EC 1.8.1.4). Catalysed by dihydrolipoyl dehydrogenase: lpdA.

Further reactions:
Dihydrolipoylprotein <=> Lipoylprotein. Dihydrolipoylprotein + NAD+ <=> Lipoylprotein + NADH + H+ (R03815, EC 1.8.1.4). Catalysed by dihydrolipoyl dehydrogenase: lpdA.
(R)-Lipoate => Lipoyl-AMP. ATP + (R)-Lipoate <=> Diphosphate + Lipoyl-AMP (R07770, EC 6.3.1.20). Catalysed by lipoate---protein ligase: CXP39_00285.
Octanoic acid => [Lipoyl-carrier protein E2]-N6-octanoyl-L-lysine. ATP + Octanoic acid + Lipoyl-carrier protein E2 <=> [Lipoyl-carrier protein E2]-N6-octanoyl-L-lysine + AMP + Diphosphate (R12429, EC 6.3.1.20). Catalysed by lipoate---protein ligase: CXP39_00285.
(R)-Lipoate => Lipoylprotein. ATP + (R)-Lipoate + Glycine cleavage system H <=> Lipoylprotein + AMP + Diphosphate (R12433, EC 6.3.1.20). Catalysed by lipoate---protein ligase: CXP39_00285.
Dihydrolipoate => Dihydrolipoyl-AMP. ATP + Dihydrolipoate <=> Dihydrolipoyl-AMP + Diphosphate (R12434). Catalysed by lipoate---protein ligase: CXP39_00285.
(R)-Lipoate => Enzyme N6-(lipoyl)lysine. ATP + (R)-Lipoate + Lipoyl-carrier protein E2 <=> Enzyme N6-(lipoyl)lysine + AMP + Diphosphate (R12449, EC 6.3.1.20). Catalysed by lipoate---protein ligase: CXP39_00285.

The pathway described above: Lipoic acid metabolism - Mesoplasma syrphidae
KEGG pathway msyr00785
Class: Metabolism > Metabolism of cofactors and vitamins

Modules complete in this genome:
Pyruvate oxidation, pyruvate => acetyl-CoA (M00307)
